Pathway: Homologous recombination - Luteolibacter sp. LG18
KEGG pathway lui03440
Organism: Luteolibacter sp. LG18 (Prokaryotes > Bacteria > Verrucomicrobiota > Luteolibacter)
Derived from the reference map by orthology, which does not show that the pathway is active here.
Class: Genetic Information Processing > Replication and repair

[Genes]
- recJ (llg_19200): single-stranded-DNA-specific exonuclease RecJ [K07462; EC 3.1.-.-]
- ssb-2 (llg_16570): single-stranded DNA-binding protein [K03111]
- recF (llg_44630): DNA replication and repair protein RecF [K03629]
- recO (llg_11740): DNA repair protein RecO [K03584]
- recR (llg_37010): recombination protein RecR [K06187]
- recA (llg_10170): protein RecA [K03553]
- polA (llg_39760): DNA polymerase I [K02335; EC 2.7.7.7]
- ruvA (llg_20180): Holliday junction ATP-dependent DNA helicase RuvA [K03550]
- ruvB (llg_18700): Holliday junction ATP-dependent DNA helicase RuvB [K03551; EC 5.6.2.4]
- ruvC (llg_35290): crossover junction endodeoxyribonuclease RuvC [K01159; EC 3.1.21.10]
- recG (llg_16800): ATP-dependent DNA helicase RecG [K03655; EC 5.6.2.4]
- llg_13950: DNA-directed DNA polymerase [K02337; EC 2.7.7.7]
- dnaN (llg_22020): DNA polymerase III subunit beta [K02338; EC 2.7.7.7]
- llg_30230: hypothetical protein [K02343; EC 2.7.7.7]
- holA (llg_11540): DNA polymerase III subunit delta [K02340; EC 2.7.7.7]
- holB (llg_02160): DNA polymerase III subunit delta' [K02341; EC 2.7.7.7]
- priA (llg_06910): primosomal protein N' [K04066; EC 5.6.2.4]
